FMN biosynthesis in Blastococcus mobilis

Class: Cofactor biosynthesis. Proteins placed by automatic annotation (unreviewed entries).

Sub-pathway: FMN from riboflavin (ATP route)
Step 1 of 1: riboflavin kinase (EC 2.7.1.26); FAD synthase (EC 2.7.7.2). Genes: SAMN06272737_1317 (A0A238ZNF8)
  riboflavin + ATP = FMN + ADP + H(+) [RHEA:14357]
  FMN + ATP + H(+) = FAD + diphosphate [RHEA:17237]
